Metabolic network bigg_iPC815 of Yersinia pestis: one group of reactions.

- Glutamine synthetase (GLNS): ATP + NH4(+) + L-glutamate => ADP + H(+) + L-glutamine + phosphate [cytoplasm]. Genes: YPO0024
- Gamma-glutamylcysteine synthetase (GLUCYS): ATP + L-cysteine + L-glutamate => ADP + gamma-L-glutamyl-L-cysteine + H(+) + phosphate [cytoplasm]. Genes: YPO3301
- Glutathione synthetase (GTHS): gamma-L-glutamyl-L-cysteine + ATP + glycine => ADP + H(+) + glutathione + phosphate [cytoplasm]. Genes: YPO0935
- Pantothenate synthase (PANTS): ATP + beta-alanine + (R)-pantoate => diphosphate + AMP + H(+) + (R)-pantothenate [cytoplasm]. Genes: YPO3402
- Phosphoribosylaminoimidazole synthase (PRAIS): 2-formamido-N(1)-(5-O-phospho-beta-D-ribosyl)acetamidine + ATP => 5-amino-1-(5-phospho-beta-D-ribosyl)imidazole + ADP + H(+) + phosphate [cytoplasm]. Genes: YPO2828
- Phosphoribosylaminoimidazole carboxylase (AIRC2): hydrogencarbonate + 5-amino-1-(5-phospho-beta-D-ribosyl)imidazole + ATP => ADP + 2 H(+) + 5-carboxyamino-1-(5-phospho-D-ribosyl)imidazole + phosphate [cytoplasm]. Genes: YPO3077
- Dihydrofolate synthase (DHFS): ATP + 7,8-dihydropteroate + L-glutamate => ADP + H(+) + 7,8-dihydrofolate + phosphate [cytoplasm]. Genes: YPO2769
- UDP-N-acetylmuramoyl-L-alanyl-D-glutamyl-meso-2,6-diaminopimeloyl-D-alanyl-D-alanine synthetase (UGMDDS): D-alanyl-D-alanine + ATP + UDP-N-acetyl-alpha-D-muramoyl-L-alanyl-gamma-D-glutamyl-meso-2,6-diaminopimelate => ADP + H(+) + UDP-N-acetyl-alpha-D-muramoyl-L-alanyl-gamma-D-glutamyl-meso-2,6-diaminopimeloyl-D-alanyl-D-alanine + phosphate [cytoplasm]. Genes: YPO0551
- UDP-N-acetylmuramoyl-L-alanine synthetase (UAMAS): L-alanine + UDP-N-acetyl-alpha-D-muramate + ATP => ADP + H(+) + UDP-N-acetyl-alpha-D-muramoyl-L-alanine + phosphate [cytoplasm]. Genes: YPO0556
- Phosphoribosylformylglycinamidine synthase (PRFGS): N(2)-formyl-N(1)-(5-phospho-beta-D-ribosyl)glycinamide + ATP + L-glutamine + H2O => ADP + 2-formamido-N(1)-(5-O-phospho-beta-D-ribosyl)acetamidine + H(+) + L-glutamate + phosphate [cytoplasm]. Genes: YPO2921
- GAR transformylase-T (GART): N(1)-(5-phospho-beta-D-ribosyl)glycinamide + ATP + formate => N(2)-formyl-N(1)-(5-phospho-beta-D-ribosyl)glycinamide + ADP + H(+) + phosphate [cytoplasm]. Genes: YPO1775
- GMP synthase (GMPS2): XMP + ATP + L-glutamine + H2O => GMP + diphosphate + AMP + 2 H(+) + L-glutamate [cytoplasm]. Genes: YPO2870
- NAD synthase (nh3) (NADS1): deamido-NAD(+) + ATP + NH4(+) => diphosphate + NAD(+) + AMP + H(+) [cytoplasm]. Genes: YPO2912
- Nicotinic acid mononucleotide pyrophosphorylase (NAMNPP): 5-phospho-alpha-D-ribose 1-diphosphate + ATP + nicotinate + H2O => nicotinate beta-D-ribonucleotide + ADP + diphosphate + phosphate [cytoplasm]. Genes: YPO1413
- Phosphopantothenate-cysteine ligase (PPNCL2): CTP + (R)-4'-phosphopantothenate + L-cysteine => CMP + diphosphate + H(+) + N-[(R)-4-phosphopantothenoyl]-L-cysteine [cytoplasm]. Genes: YPO0048
- Phosphoribosylglycinamide synthase (PRAGSr): N(1)-(5-phospho-beta-D-ribosyl)glycinamide + ADP + H(+) + phosphate <=> 5-phospho-beta-D-ribosylamine + ATP + glycine [cytoplasm]. Genes: YPO3729
- D-alanine-D-alanine ligase (reversible) (ALAALAr): 2 D-alanine + ATP <=> ADP + D-alanyl-D-alanine + H(+) + phosphate [cytoplasm]. Genes: YPO0557
- CTP synthase (glutamine) (CTPS2): UTP + ATP + L-glutamine + H2O => CTP + ADP + 2 H(+) + L-glutamate + phosphate [cytoplasm]. Genes: YPO3377
- Nicotinate-mononucleotide adenylyltransferase (NADS2): deamido-NAD(+) + ATP + L-glutamine + H2O => diphosphate + NAD(+) + AMP + H(+) + L-glutamate [cytoplasm]. Genes: YPO2912
- UDP-N-acetylmuramoyl-L-alanyl-D-glutamyl-meso-2,6-diaminopimelate synthetase (UAAGDS): ATP + UDP-N-acetyl-alpha-D-muramoyl-L-alanyl-D-glutamate + meso-2,6-diaminopimelate => ADP + UDP-N-acetyl-alpha-D-muramoyl-L-alanyl-gamma-D-glutamyl-meso-2,6-diaminopimelate + H(+) + phosphate [cytoplasm]. Genes: YPO0550
- Argininosuccinate synthase (ARGSS): L-aspartate + ATP + L-citrulline => diphosphate + AMP + Argininosuccinic acid [cytoplasm]. Genes: YPO1570
- UDP-N-acetylmuramate:L-alanyl-gamma-D-glutamyl-meso-diaminopimelate ligase (UM3PL): UDP-N-acetyl-alpha-D-muramate + L-alanyl-gamma-D-glutamyl-meso-2,6-diaminoheptanedioate + ATP => ADP + UDP-N-acetyl-alpha-D-muramoyl-L-alanyl-gamma-D-glutamyl-meso-2,6-diaminopimelate + 2 H(+) + phosphate [cytoplasm]. Genes: YPO3519
- UDP-N-acetylmuramoyl-L-alanyl-D-glutamate synthetase (UAMAGS): ATP + D-glutamate + UDP-N-acetyl-alpha-D-muramoyl-L-alanine => ADP + UDP-N-acetyl-alpha-D-muramoyl-L-alanyl-D-glutamate + H(+) + phosphate [cytoplasm]. Genes: YPO0553
- Asparagine synthase (glutamine-hydrolysing) (ASNS1): L-aspartate + ATP + L-glutamine + H2O => L-asparagine + diphosphate + AMP + H(+) + L-glutamate [cytoplasm]. Genes: YPO2623
- Phosphoribosylaminoimidazolesuccinocarboxamide synthase (PRASCSi): L-aspartate + ATP + 5-amino-1-(5-phospho-D-ribosyl)imidazole-4-carboxylate => (2S)-2-[5-amino-1-(5-phospho-beta-D-ribosyl)imidazole-4-carboxamido]succinate + ADP + 2 H(+) + phosphate [cytoplasm]. Genes: YPO3059
- Adenylosuccinate synthase (ADSS): IMP + GTP + L-aspartate + 2 H(+) => GDP + N6-(1,2-Dicarboxyethyl)-AMP + phosphate [cytoplasm]. Genes: YPO0378
- Asparagine synthetase (ASNS2): L-aspartate + ATP + NH4(+) => L-asparagine + diphosphate + AMP + H(+) [cytoplasm]. Genes: YPO0003
- Carbamoyl-phosphate synthase (glutamine-hydrolysing) (CBPS): hydrogencarbonate + 2 ATP + L-glutamine + H2O => 2 ADP + carbamoyl phosphate + 2 H(+) + L-glutamate + phosphate [cytoplasm]. Genes: YPO0481 and YPO0482

Group: Ligases: forming carbon-nitrogen bonds (EC 6.3)
